L-methionine biosynthesis via de novo pathway in Geomicrobium halophilum

Class: Amino-acid biosynthesis. Proteins placed by automatic annotation (unreviewed entries).

Sub-pathway: L-homoserine from L-aspartate
Step 1 of 3: aspartate kinase (EC 2.7.2.4). Genes: HNR44_001360 (A0A841PSX9), HNR44_001204 (A0A841PYJ0)
  L-aspartate + ATP = 4-phospho-L-aspartate + ADP [RHEA:23776]
Step 2 of 3: aspartate-semialdehyde dehydrogenase (EC 1.2.1.11). Genes: asd (HNR44_001205, A0A841PPZ2)
  L-aspartate 4-semialdehyde + phosphate + NADP(+) = 4-phospho-L-aspartate + NADPH + H(+) [RHEA:24284]
Step 3 of 3: homoserine dehydrogenase (EC 1.1.1.3). Genes: HNR44_001048 (A0A841PK43), HNR44_002187 (A0A841PQW4)
  L-homoserine + NADP(+) = L-aspartate 4-semialdehyde + NADPH + H(+) [RHEA:15761]

Sub-pathway: L-methionine from L-homocysteine (MetE route)
Step 1 of 1: 5-methyltetrahydropteroyltriglutamate--homocysteine S-methyltransferase (EC 2.1.1.14). Genes: metE (HNR44_002529, A0A841PTQ7)
  5-methyltetrahydropteroyltri-L-glutamate + L-homocysteine = tetrahydropteroyltri-L-glutamate + L-methionine [RHEA:21196]

Sub-pathway: O-acetyl-L-homoserine from L-homoserine
Step 1 of 1: homoserine O-acetyltransferase (EC 2.3.1.31). Genes: metAA (HNR44_001145, A0A841PPS7)
  L-homoserine + acetyl-CoA = O-acetyl-L-homoserine + CoA [RHEA:13701]
